# Protein homeostasis > proteolysis > serine-type peptidase activities > S28-class serine carboxypeptidase

Organism: Chenopodium quinoa
Source: MapMan bin assignment (PLAZA 5.0)

Genes assigned to this bin (10):
AUR62028495 AUR62029380 AUR62032978 AUR62034256 LOC110685887 LOC110686170 LOC110696500 LOC110708214 LOC110722493 LOC110729991

Identifier: 19.4.2.7
Parent bin: Protein homeostasis > proteolysis > serine-type peptidase activities
